UMP biosynthesis via de novo pathway in Mogibacterium timidum

Class: Pyrimidine metabolism. Proteins placed by automatic annotation (unreviewed entries).

Sub-pathway: (S)-dihydroorotate from bicarbonate
Step 1 of 3: carbamoyl-phosphate synthase (glutamine-hydrolyzing) (EC 6.3.5.5); carbamoyl-phosphate synthase (ammonia) (EC 6.3.4.16). Genes: carB (HW270_05915, A0A7Y8VS97)
  hydrogencarbonate + L-glutamine + 2 ATP + H2O = carbamoyl phosphate + L-glutamate + 2 ADP + phosphate + 2 H(+) [RHEA:18633]
  hydrogencarbonate + NH4(+) + 2 ATP = carbamoyl phosphate + 2 ADP + phosphate + 2 H(+) [RHEA:18029]
Step 2 of 3: aspartate carbamoyltransferase (EC 2.1.3.2). Genes: pyrB (HW270_06695, A0A7Y9B1E4)
  carbamoyl phosphate + L-aspartate = N-carbamoyl-L-aspartate + phosphate + H(+) [RHEA:20013]

Sub-pathway: orotate from (S)-dihydroorotate (NAD(+) route)
Step 1 of 1: dihydroorotate dehydrogenase (NAD(+)) (EC 1.3.1.14). Genes: pyrD (HW270_06680, A0A7Y8VSJ3)
  (S)-dihydroorotate + NAD(+) = orotate + NADH + H(+) [RHEA:13513]
  (S)-dihydroorotate + A = orotate + AH2 [RHEA:18073]

Sub-pathway: UMP from orotate
Step 1 of 2: orotate phosphoribosyltransferase (EC 2.4.2.10). Genes: pyrE (HW270_06690, A0A7Y9B132)
  orotidine 5'-phosphate + diphosphate = orotate + 5-phospho-alpha-D-ribose 1-diphosphate [RHEA:10380]
Step 2 of 2: orotidine-5'-phosphate decarboxylase (EC 4.1.1.23). Genes: pyrF (HW270_06685, A0A7Y9B133)
  orotidine 5'-phosphate + H(+) = UMP + CO2 [RHEA:11596]
